PKA activation

Organism: Rattus norvegicus
Source: Reactome R-RNO-163615; GO: activation of protein kinase A activity (GO:0034199)

Inferred computationally, by protein orthology, from the curated human pathway; names of forms and residue numbers follow that pathway's proteins.

References, PMID: 2165385

Parent pathway: PKA-mediated phosphorylation of CREB

Steps in order:

Reaction 1: Adenylate cyclase produces cAMP
Inputs: ATP
Outputs: PPi + cAMP
Takes place in: cytosol
Catalyst: Adenylate cyclase (Mg2+ cofactor) [plasma membrane], calcium- and calmodulin-responsive adenylate cyclase activity
Positive regulators: CALM1:4xCa2+
Where:
  cAMP = 3',5'-cyclic AMP(1-)
  Adenylate cyclase (Mg2+ cofactor) = complex of 2 Mg2+, Adenylate cyclase
  Adenylate cyclase = any of ADCY2, Adcy3, ADCY4, ADCY6, ADCY7, ADCY9, ADCY1, ADCY5, ADCY8
  CALM1:4xCa2+ = complex of 4 Ca2+, CALM1 (Calm3)
References, PMID: 10075700, 16613843
Followed by: step 2
Leads on, in another pathway, to: cAMP hydrolysis by Cam-PDE 1 (in Cam-PDE 1 activation); cAMP hydrolysis by PDE4B (in DARPP-32 events); PDE4A,C,D hydrolyse cAMP (in DARPP-32 events)

Reaction 2: cAMP binds PKA tetramer
Inputs: PKA tetramer + 4 cAMP
Outputs: PKA tetramer:4xcAMP
Takes place in: cytosol
Where:
  PKA tetramer = complex of 2 PKA regulatory subunit, 2 PRKACA,PRKACB,PRKACG
  PKA regulatory subunit = any of Prkar1a(1-381), Prkar1b, Prkar2a(2-404), Prkar2b(1-418)
  PRKACA,PRKACB,PRKACG = any of PRKACA, PRKACB
  PKA tetramer:4xcAMP = complex of PKA tetramer, 4 cAMP
References, PMID: 16407073
Followed by: step 3

Reaction 3: cAMP induces dissociation of inactive PKA tetramers
Inputs: PKA tetramer:4xcAMP
Outputs: 2 PRKACA,PRKACB,PRKACG + cAMP:PKA regulatory subunit
Takes place in: cytosol
Catalyst: PKA tetramer:4xcAMP, cAMP binding (active unit: PKA regulatory subunit)
Where:
  cAMP:PKA regulatory subunit = complex of 2 PKA regulatory subunit, 4 cAMP
References, PMID: 16407073
Leads on, in another pathway, to: Phosphorylation of Aquaporin-2 by Protein Kinase A (PKA) (in Vasopressin regulates renal water homeostasis via Aquaporins); PKA phosphorylates NOS3 (eNOS) on serine-633 (in High laminar flow shear stress activates signaling by PIEZO1 and PECAM1:CDH5:KDR in endothelial cells)

Members (16): Adcy1, Adcy2, Adcy3, Adcy4, Adcy5, Adcy6, Adcy7, Adcy8, Adcy9, Calm3, Prkaca, Prkacb, Prkar1a, Prkar1b, Prkar2a, Prkar2b